Cobalamin transport and metabolism - Sporomusa termitida
KEGG pathway sted04980
Organism: Sporomusa termitida (Prokaryotes > Bacteria > other Bacillota > Sporomusa)
Derived from the reference map by orthology, which does not show that the pathway is active here.
Class: Organismal Systems > Digestive system

## Interactions and regulation (reference wiring, genes placed by orthology)
  yvqK activates Cob(II)alamin by binding.
  Cobamide coenzyme binds argK.

## Genes
  yvqK (SPTER_20460): Cob(I)yrinic acid a,c-diamide adenosyltransferase [K00798; EC 2.5.1.17]
  argK (SPTER_14140): GTPase ArgK [K07588; EC 3.6.5.-]
  acsE_5 (SPTER_29210): 5-methyltetrahydrofolate:corrinoid/iron-sulfur protein co-methyltransferase [K00548; EC 2.1.1.13]
  acsE_7 (SPTER_39390): 5-methyltetrahydrofolate:corrinoid/iron-sulfur protein co-methyltransferase [K00548; EC 2.1.1.13]
  metH_12 (SPTER_45560): Methionine synthase [K00548; EC 2.1.1.13]
